Type VI secretion system in Gloeocapsopsis dulcis AAB1

Genome GCA_032163395.1 (Cyanobacteriota); 1 of 25 orthologous groups present.

- TssI, Type VI secretion system spike component VgrG/TssI (COG3501): P0S91_02460 (WNN89980.1, 173 aa)
Not found in this genome: TssA (COG3515), TssB (COG3516), TssC (COG3517), TssD (COG3157), TssE (COG3518), TssF (COG3519), TssG (COG3520), TssJ (COG3521), TssK (COG3522), TssL (COG3455), TssM (COG3523), TssN (COG6047), TssO (COG6048), Fha1 (COG3456), PAAR (COG4104), TagF (COG3913), TagJ (COG4455), TagO (COG6040), Tai4 (COG6045), Tsi6 (COG6042), Tsi6 (COG6043), TsiV (COG6046), Tae4 (COG6044), VasL (COG6041)
